Organism: Mus musculus (translated from human by orthology)

Regulation collected from pathway and interaction resources:
- Dlx5 (Homeobox protein DLX-5) induces transcription of [this gene product] [Pavlidis2021; PMID 18697905]
- Binding partners, no direction known: Atp8b1 [HINT, IntAct; PMID 20947505, 20961850, 21914794, 35349344]; Atp8b2 [HINT, IntAct; PMID 20947505, 20961850]

Target: Tmem30b
Identifier: Q8BHG3
Protein name: Cell cycle control protein 50B